Organism: Manihot esculenta
Source: MapMan bin assignment (MapMan store resource 540)

Genes assigned to this bin (3):
- LOC110604273 (galactan beta-1,4-galactosyltransferase GALS3)
- LOC110612043 (galactan beta-1,4-galactosyltransferase GALS3)
- LOC110614325 (galactan beta-1,4-galactosyltransferase GALS1)

MapMan bin: Cell wall organisation > pectin > rhamnogalacturonan I > biosynthesis > beta-1,4-galactosyltransferase (GALS)
Identifier: 21.3.2.1.3
Parent bin: Cell wall organisation > pectin > rhamnogalacturonan I > biosynthesis
